Vesicle trafficking > post-Golgi trafficking > vesicle tethering > HOPS/CORVET tethering complexes > HOPS-specific component VPS41/VAM2
Populus trichocarpa, MapMan bin assignment (PLAZA 5.0)

Identifier: 22.3.4.9.6
Parent bin: Vesicle trafficking > post-Golgi trafficking > vesicle tethering > HOPS/CORVET tethering complexes

Genes assigned to this bin (2):
- LOC7473001 (vacuolar protein sorting-associated protein 41 homolog)
- LOC7496468 (vacuolar protein sorting-associated protein 41 homolog)
